Long day regulated expression of florigens

Organism: Rosa chinensis
Source: Plant Reactome R-RCH-8934036; GO: inflorescence development (GO:0010229)

Inferred computationally, by protein orthology, from the curated rice pathway; names of forms and residue numbers follow that pathway's proteins.

Parent pathway: Inflorescence development

Steps (the source gives no order; links and order are inferred where one step's product is used by another):

1. Expression of PhyB under long day photoperiod
Outputs: LOC112196757
Takes place in: nucleoplasm
Activators (+): Long day Photoperiod
Followed by: step 2

2. Expression of Hd1 under long day photoperiod
Outputs: LOC112189044
Takes place in: nucleoplasm
Activators (+): phospho-RchiOBHm_Chr3g0468241 (LOC112192619)
Negative regulators: LOC112196757 | HDR1:OSK4 | Homologues of COP1 | Hd1:Ghd7
Where:
  HDR1:OSK4 = complex of Ghost homologue of HDR1, LOC112186901
  Homologues of COP1 = any of LOC112179299, LOC112167008
  phospho-RchiOBHm_Chr3g0468241 (LOC112192619): with phosphorylated residue
  Hd1:Ghd7 = complex of Ghost homologue of Ghd7, LOC112189044
Followed by: step 3

3. Formation of OsHAPL1:DTH8:Hd1 regulatory complex
Reaction: LOC112189770 + LOC112189044 + LOC112182389 → OsHAPL1:DTH8:Hd1
Takes place in: nucleoplasm
Where:
  OsHAPL1:DTH8:Hd1 = complex of LOC112189770, LOC112189044, LOC112182389

4. Expression of IDS1
Outputs: LOC112191477
Takes place in: nucleoplasm
Negative regulators: RchiOBHm_Chr5g0055331

5. Formation of EMF2B and VIL2 complex
Reaction: Homologues of EMF2B + LOC112189211 → EMF2B:VIL2
Takes place in: nucleoplasm
Where:
  Homologues of EMF2B = any of LOC112180007, LOC112201747
  EMF2B:VIL2 = complex of Homologues of EMF2B, LOC112189211

6. Formation of Ehd1 and TRX1 complex
Reaction: LOC112172206 + LOC112196949 → Ehd3:Trx1
Takes place in: nucleoplasm
Where:
  Ehd3:Trx1 = complex of LOC112172206, LOC112196949

Genes (15): LOC112167008, LOC112172206, LOC112179299, LOC112180007, LOC112182389, LOC112186901, LOC112189044, LOC112189211, LOC112189770, LOC112191477, LOC112192619, LOC112196757, LOC112196949, LOC112201747, RchiOBHm_Chr5g0055331